L-isoleucine biosynthesis in Mucilaginibacter gossypii

Class: Amino-acid biosynthesis. Proteins placed by automatic annotation (unreviewed entries).

Sub-pathway: 2-oxobutanoate from L-threonine
Step 1 of 1: threonine ammonia-lyase (EC 4.3.1.19). Genes: ilvA (SAMN05192573_117153, A0A1G8IYQ9)
  L-threonine = 2-oxobutanoate + NH4(+) [RHEA:22108]

Sub-pathway: L-isoleucine from 2-oxobutanoate
Step 1 of 4: acetolactate synthase (EC 2.2.1.6). Genes: SAMN05192573_117144 (A0A1G8IXK6), SAMN05192573_117143 (A0A1G8IZ19)
  2 pyruvate + H(+) = (2S)-2-acetolactate + CO2 [RHEA:25249]
Step 3 of 4: dihydroxy-acid dehydratase (EC 4.2.1.9). Genes: ilvD (SAMN05192573_117142, A0A1G8IXQ6)
  (2R,3R)-2,3-dihydroxy-3-methylpentanoate = (S)-3-methyl-2-oxopentanoate + H2O [RHEA:27694]
  (2R)-2,3-dihydroxy-3-methylbutanoate = 3-methyl-2-oxobutanoate + H2O [RHEA:24809]
Step 4 of 4: branched-chain-amino-acid transaminase (EC 2.6.1.42). Genes: SAMN05192573_105219 (A0A1G7XZ36)
  L-isoleucine + 2-oxoglutarate = (S)-3-methyl-2-oxopentanoate + L-glutamate [RHEA:24801]
  L-valine + 2-oxoglutarate = 3-methyl-2-oxobutanoate + L-glutamate [RHEA:24813]
  L-leucine + 2-oxoglutarate = 4-methyl-2-oxopentanoate + L-glutamate [RHEA:18321]

Not placed at a step:
Other members. Genes: SAMN05192573_117145 (A0A1G8IXT4)
